L-proline biosynthesis in Legionella maceachernii

Class: Amino-acid biosynthesis. Proteins placed by automatic annotation (unreviewed entries).

Sub-pathway: L-glutamate 5-semialdehyde from L-glutamate
Step 1 of 2: glutamate 5-kinase (EC 2.7.2.11). Genes: proB (Lmac_3046, A0A0W0VW21)
  L-glutamate + ATP = L-glutamyl 5-phosphate + ADP [RHEA:14877]
Step 2 of 2: glutamate-5-semialdehyde dehydrogenase (EC 1.2.1.41). Genes: proA_2 (Lmac_3047, A0A0W0VW18)
  L-glutamate 5-semialdehyde + phosphate + NADP(+) = L-glutamyl 5-phosphate + NADPH + H(+) [RHEA:19541]

Sub-pathway: L-proline from L-glutamate 5-semialdehyde
Step 1 of 1: pyrroline-5-carboxylate reductase (EC 1.5.1.2). Genes: proC (Lmac_2573, A0A0W0VXP7)
  L-proline + NAD(+) = (S)-1-pyrroline-5-carboxylate + NADH + 2 H(+) [RHEA:14105]
  L-proline + NADP(+) = (S)-1-pyrroline-5-carboxylate + NADPH + 2 H(+) [RHEA:14109]
